L-arginine biosynthesis in Microbacterium oleivorans

Class: Amino-acid biosynthesis. Proteins placed by automatic annotation (unreviewed entries).

Sub-pathway: N(2)-acetyl-L-ornithine from L-glutamate
Step 1 of 4: amino-acid N-acetyltransferase (EC 2.3.1.1); glutamate N-acetyltransferase (EC 2.3.1.35). Genes: argJ (BW34_02831, A0A031FME9)
  L-glutamate + acetyl-CoA = N-acetyl-L-glutamate + CoA + H(+) [RHEA:24292]
  N(2)-acetyl-L-ornithine + L-glutamate = N-acetyl-L-glutamate + L-ornithine [RHEA:15349]
Step 2 of 4: acetylglutamate kinase (EC 2.7.2.8). Genes: argB (BW34_02832, A0A031FM38)
  N-acetyl-L-glutamate + ATP = N-acetyl-L-glutamyl 5-phosphate + ADP [RHEA:14629]
Step 3 of 4: N-acetyl-gamma-glutamyl-phosphate reductase (EC 1.2.1.38). Genes: argC (BW34_02830, A0A031FP16)
  N-acetyl-L-glutamate 5-semialdehyde + phosphate + NADP(+) = N-acetyl-L-glutamyl 5-phosphate + NADPH + H(+) [RHEA:21588]
Step 4 of 4: acetylornithine transaminase (EC 2.6.1.11). Genes: argD (BW34_02833, A0A031FLA5)
  N(2)-acetyl-L-ornithine + 2-oxoglutarate = N-acetyl-L-glutamate 5-semialdehyde + L-glutamate [RHEA:18049]

Sub-pathway: carbamoyl phosphate from bicarbonate
Step 1 of 1: carbamoyl-phosphate synthase (glutamine-hydrolyzing) (EC 6.3.5.5). Genes: carA (BW34_00371, A0A031FZR9)
  hydrogencarbonate + L-glutamine + 2 ATP + H2O = carbamoyl phosphate + L-glutamate + 2 ADP + phosphate + 2 H(+) [RHEA:18633]
  L-glutamine + H2O = L-glutamate + NH4(+) [RHEA:15889]
Step 1 of 1: carbamoyl-phosphate synthase (glutamine-hydrolyzing) (EC 6.3.5.5); carbamoyl-phosphate synthase (ammonia) (EC 6.3.4.16). Genes: carB (BW34_00372, A0A031FYW7)
  hydrogencarbonate + L-glutamine + 2 ATP + H2O = carbamoyl phosphate + L-glutamate + 2 ADP + phosphate + 2 H(+) [RHEA:18633]
  hydrogencarbonate + NH4(+) + 2 ATP = carbamoyl phosphate + 2 ADP + phosphate + 2 H(+) [RHEA:18029]

Sub-pathway: L-arginine from L-ornithine and carbamoyl phosphate
Step 2 of 3: argininosuccinate synthase (EC 6.3.4.5). Genes: argG (BW34_01629, A0A031FVJ5)
  L-citrulline + L-aspartate + ATP = 2-(N(omega)-L-arginino)succinate + AMP + diphosphate + H(+) [RHEA:10932]
Step 3 of 3: argininosuccinate lyase (EC 4.3.2.1). Genes: argH (BW34_02836, A0A031FMF4)
  2-(N(omega)-L-arginino)succinate = fumarate + L-arginine [RHEA:24020]
